Pentose phosphate pathway - Oxyura jamaicensis (ruddy duck)
KEGG pathway oja00030
Organism: Oxyura jamaicensis (ruddy duck) (Eukaryotes > Animals > Birds > Anseriformes)
Derived from the reference map by orthology, which does not show that the pathway is active here.
Only part of this genome's gene assignments is listed here.
Class: Metabolism > Carbohydrate metabolism

[Pentose phosphate pathway, oxidative phase, glucose-6P => ribulose-5P (module M00006, complete in this genome)]
1) beta-D-Glucose 6-phosphate => D-Glucono-1,5-lactone 6-phosphate. beta-D-Glucose 6-phosphate + NADP+ <=> D-Glucono-1,5-lactone 6-phosphate + NADPH + H+ (R02736, EC 1.1.1.363, 1.1.1.49). Catalysed by hexose-6-phosphate dehydrogenase: H6PD (118177031).
2) D-Glucono-1,5-lactone 6-phosphate => 6-Phospho-D-gluconate. D-Glucono-1,5-lactone 6-phosphate + H2O <=> 6-Phospho-D-gluconate (R02035, EC 3.1.1.31). Catalysed by hexose-6-phosphate dehydrogenase: H6PD.
3) 6-Phospho-D-gluconate => D-Ribulose 5-phosphate. 6-Phospho-D-gluconate + NADP+ <=> D-Ribulose 5-phosphate + CO2 + NADPH + H+ (R01528, EC 1.1.1.44). Catalysed by 6-phosphogluconate dehydrogenase: PGD (118177180). Alternatively: 6-Phospho-D-gluconate + NAD+ <=> D-Ribulose 5-phosphate + CO2 + NADH + H+ (R10221, EC 1.1.1.343). Catalysed by 6-phosphogluconate dehydrogenase: PGD.

[Pentose phosphate pathway, non-oxidative phase, fructose-6P => ribose-5P (module M00007, complete in this genome)]
1) D-Fructose 6-phosphate + D-Glyceraldehyde 3-phosphate <=> D-Erythrose 4-phosphate + D-Xylulose 5-phosphate (R01067, EC 2.2.1.1). Catalysed by transketolase: TKT (118173137).
2) D-Erythrose 4-phosphate + D-Fructose 6-phosphate <=> Sedoheptulose 7-phosphate + D-Glyceraldehyde 3-phosphate. Sedoheptulose 7-phosphate + D-Glyceraldehyde 3-phosphate <=> D-Erythrose 4-phosphate + D-Fructose 6-phosphate (R08575, EC 2.2.1.2). Catalysed by transaldolase: TALDO1 (118167352).
3) Sedoheptulose 7-phosphate + D-Glyceraldehyde 3-phosphate <=> D-Ribose 5-phosphate + D-Xylulose 5-phosphate (R01641, EC 2.2.1.1). Catalysed by transketolase: TKT.
4) D-Xylulose 5-phosphate <=> D-Ribulose 5-phosphate. Reaction R01529.
5) D-Ribulose 5-phosphate <=> D-Ribose 5-phosphate. D-Ribose 5-phosphate <=> D-Ribulose 5-phosphate (R01056, EC 5.3.1.6). Catalysed by ribose 5-phosphate isomerase A: RPIA (118166493).

[Further reactions]
* D-Fructose 6-phosphate => D-Fructose 1,6-bisphosphate. ATP + D-Fructose 6-phosphate <=> ADP + D-Fructose 1,6-bisphosphate (R00756, EC 2.7.1.11). Catalysed by 6-phosphofructokinase 1: PFKP (118161281), PFKL (118171278).
* D-Fructose 1,6-bisphosphate <=> D-Glyceraldehyde 3-phosphate. D-Fructose 1,6-bisphosphate <=> Glycerone phosphate + D-Glyceraldehyde 3-phosphate (R01068, EC 4.1.2.13). Catalysed by fructose-bisphosphate aldolase, class I: ALDOB (118156069), 118159352, ALDOC (118176322).
* D-Ribose 5-phosphate <=> 5-Phospho-alpha-D-ribose 1-diphosphate. ATP + D-Ribose 5-phosphate <=> AMP + 5-Phospho-alpha-D-ribose 1-diphosphate (R01049, EC 2.7.6.1). Catalysed by ribose-phosphate pyrophosphokinase: PRPS1 (118165668), PRPS2 (118172693).
* D-Gluconic acid => 6-Phospho-D-gluconate. ATP + D-Gluconic acid <=> ADP + 6-Phospho-D-gluconate (R01737, EC 2.7.1.12). Catalysed by gluconokinase: IDNK (118155825).
* D-Glycerate => 2-Phospho-D-glycerate. D-Glycerate + ATP <=> 2-Phospho-D-glycerate + ADP (R08572, EC 2.7.1.165). Catalysed by glycerate 2-kinase: GLYCTK (118173029).
* D-Ribose <=> D-Ribose 5-phosphate. ATP + D-Ribose <=> ADP + D-Ribose 5-phosphate (R01051, EC 2.7.1.15). Catalysed by ribokinase: RBKS (118164323).
* alpha-D-Ribose 1-phosphate <=> D-Ribose 5-phosphate (R01057, EC 5.4.2.2, 5.4.2.7). Catalysed by phosphoglucomutase: PGM1 (118171055); phosphoglucomutase / phosphopentomutase: PGM2 (118165506).
* Sedoheptulose => Sedoheptulose 7-phosphate. ATP + Sedoheptulose <=> ADP + Sedoheptulose 7-phosphate (R01844, EC 2.7.1.14). Catalysed by sedoheptulokinase: SHPK (118176190).
* 2-Deoxy-D-ribose 1-phosphate <=> 2-Deoxy-D-ribose 5-phosphate (R02749, EC 5.4.2.7). Catalysed by phosphoglucomutase / phosphopentomutase: PGM2.
* Deoxyribose <=> 2-Deoxy-D-ribose 5-phosphate. 2-Deoxy-D-ribose 5-phosphate + ADP <=> Deoxyribose + ATP (R02750, EC 2.7.1.15). Catalysed by ribokinase: RBKS.

[Modules complete in this genome]
* PRPP biosynthesis, ribose-5P => PRPP (M00005)
* Pentose phosphate pathway, oxidative phase, glucose-6P => ribulose-5P (M00006)
* Pentose phosphate pathway, non-oxidative phase, fructose-6P => ribose-5P (M00007)
